# Arginine and proline metabolism - Hafnia alvei
KEGG pathway hav00330
Organism: Hafnia alvei (Prokaryotes > Bacteria > Enterobacteria > Hafnia)
The steps and any description are KEGG's general ones. This genome's genes are matched to them by orthology.
Only part of this genome's gene assignments is listed here.
Class: Metabolism > Amino acid metabolism

Proline degradation, proline => glutamate (module M00970, complete in this genome)
(1) L-Proline => (S)-1-Pyrroline-5-carboxylate. L-Proline + Quinone <=> (S)-1-Pyrroline-5-carboxylate + Hydroquinone (R01253, EC 1.5.5.2). Catalysed by RHH-type transcriptional regulator, proline utilization regulon repressor / proline dehydrogenase / delta 1-pyrroline-5-carboxylate dehydrogenase: putA (AT03_13080).
(2) (S)-1-Pyrroline-5-carboxylate <=> L-Glutamate 5-semialdehyde. L-Glutamate 5-semialdehyde <=> (S)-1-Pyrroline-5-carboxylate + H2O (R03314). Non-enzymatic.
(3) L-Glutamate 5-semialdehyde => L-Glutamate. L-Glutamate 5-semialdehyde + NADP+ + H2O <=> L-Glutamate + NADPH + H+ (R13148, EC 1.2.1.88). Catalysed by RHH-type transcriptional regulator, proline utilization regulon repressor / proline dehydrogenase / delta 1-pyrroline-5-carboxylate dehydrogenase: putA.

Polyamine biosynthesis, arginine => agmatine => putrescine => spermidine (module M00133, partly present)
(1) L-Arginine => Agmatine. L-Arginine <=> Agmatine + CO2 (R00566, EC 4.1.1.19). Catalysed by arginine decarboxylase: AT03_19105.
(2) Agmatine => Putrescine. Agmatine + H2O <=> Putrescine + Urea (R01157, EC 3.5.3.11). Catalysed by agmatinase: AT03_04260.
(3) New starting compound: S-Adenosyl-L-methionine => S-Adenosylmethioninamine. Reaction R00178.
(4) S-Adenosylmethioninamine + Putrescine => Spermidine. Reaction R01920.

Further reactions
  N4-Acetylaminobutanal => 4-Acetamidobutanoate. N4-Acetylaminobutanal + NAD+ + H2O <=> 4-Acetamidobutanoate + NADH + H+ (R05050, EC 1.2.1.3). Catalysed by aldehyde dehydrogenase (NAD+): AT03_02870.
  Putrescine => gamma-L-Glutamylputrescine. ATP + L-Glutamate + Putrescine <=> ADP + Orthophosphate + gamma-L-Glutamylputrescine (R07414, EC 6.3.1.11). Catalysed by gamma-glutamylputrescine synthase: AT03_07550.
  L-Glutamate => L-Glutamyl 5-phosphate. ATP + L-Glutamate <=> ADP + L-Glutamyl 5-phosphate (R00239, EC 2.7.2.11). Catalysed by glutamate 5-kinase: AT03_17165.
  4-Aminobutyraldehyde => 4-Aminobutanoate. 4-Aminobutyraldehyde + NADP+ + H2O <=> 4-Aminobutanoate + NADPH + H+ (R01986, EC 1.2.1.3). Catalysed by aldehyde dehydrogenase (NAD+): AT03_02870.
  4-Aminobutyraldehyde => 4-Aminobutanoate. 4-Aminobutyraldehyde + NAD+ + H2O <=> 4-Aminobutanoate + NADH + H+ (R02549, EC 1.2.1.3). Catalysed by aldehyde dehydrogenase (NAD+): AT03_02870.
  Putrescine => N-Acetylputrescine. Acetyl-CoA + Putrescine <=> CoA + N-Acetylputrescine (R01154, EC 2.3.1.57). Catalysed by diamine N-acetyltransferase: AT03_15975.
  L-Glutamate 5-semialdehyde => L-Glutamate. L-Glutamate 5-semialdehyde + NAD+ + H2O <=> L-Glutamate + NADH + H+ (R00245, EC 1.2.1.88). Catalysed by RHH-type transcriptional regulator, proline utilization regulon repressor / proline dehydrogenase / delta 1-pyrroline-5-carboxylate dehydrogenase: putA.
  (S)-1-Pyrroline-5-carboxylate => L-Glutamate. (S)-1-Pyrroline-5-carboxylate + NAD+ + 2 H2O <=> L-Glutamate + NADH + H+ (R00707, EC 1.2.1.88). Catalysed by RHH-type transcriptional regulator, proline utilization regulon repressor / proline dehydrogenase / delta 1-pyrroline-5-carboxylate dehydrogenase: putA.
  L-4-Hydroxyglutamate semialdehyde => L-erythro-4-Hydroxyglutamate. L-erythro-4-Hydroxyglutamate + NADH + H+ <=> L-4-Hydroxyglutamate semialdehyde + NAD+ + H2O (R05051, EC 1.2.1.88). Catalysed by RHH-type transcriptional regulator, proline utilization regulon repressor / proline dehydrogenase / delta 1-pyrroline-5-carboxylate dehydrogenase: putA.
  L-erythro-4-Hydroxyglutamate => (4R)-4-Hydroxy-2-oxoglutarate. L-erythro-4-Hydroxyglutamate + 2-Oxoglutarate <=> (4R)-4-Hydroxy-2-oxoglutarate + L-Glutamate (R05052, EC 2.6.1.1). Catalysed by aspartate aminotransferase: AT03_08415.
  L-1-Pyrroline-3-hydroxy-5-carboxylate => L-erythro-4-Hydroxyglutamate. L-1-Pyrroline-3-hydroxy-5-carboxylate + NAD+ + 2 H2O <=> L-erythro-4-Hydroxyglutamate + NADH + H+ (R04444, EC 1.2.1.88). Catalysed by RHH-type transcriptional regulator, proline utilization regulon repressor / proline dehydrogenase / delta 1-pyrroline-5-carboxylate dehydrogenase: putA.
  L-1-Pyrroline-3-hydroxy-5-carboxylate => L-erythro-4-Hydroxyglutamate. L-1-Pyrroline-3-hydroxy-5-carboxylate + NADP+ + 2 H2O <=> L-erythro-4-Hydroxyglutamate + NADPH + H+ (R04445, EC 1.2.1.88). Catalysed by RHH-type transcriptional regulator, proline utilization regulon repressor / proline dehydrogenase / delta 1-pyrroline-5-carboxylate dehydrogenase: putA.

Modules complete in this genome
  GABA biosynthesis, prokaryotes, putrescine => GABA (M00136)
  Proline biosynthesis, glutamate => proline (M00015)
  Proline degradation, proline => glutamate (M00970)
